Fatty acid activation in Yersinia pestis CO92
Subsystem of EMBL GEMs Yersinia pestis CO92, a genome-scale metabolic model of Yersinia pestis CO92. It holds 5 reactions and 2 genes.
The model file names no subsystems; reactions are grouped by the subsystem or pathway that their identifiers have in BiGG, VMH, KEGG or MetaCyc, so a group may be only a fragment of its pathway.

reaction | equation | compartment | EC | gene rule | PMID
FACOAL160: Fatty acid  CoA ligase  hexadecanoate | ATP + CoA + Hexadecanoate (n-C16:0) → AMP + Palmitoyl-CoA (n-C16:0CoA) + Diphosphate | cytosol | 6.2.1.3 | YP_002345609.1 or YP_008479687.1 | -
FACOAL161: Fatty acid  CoA ligase  hexadecenoate | ATP + CoA + Hexadecenoate (n-C16:1) → AMP + Hexadecenoyl-CoA (n-C16:1CoA) + Diphosphate | cytosol | - | YP_008479687.1 | -
FACOAL180: Fatty acid  CoA ligase  octadecanoate | ATP + CoA + Octadecanoate (n-C18:0) → AMP + Diphosphate + Stearoyl-CoA (n-C18:0CoA) | cytosol | 6.2.1.3 | YP_008479687.1 | -
FACOAL181: Fatty acid  CoA ligase  octadecenoate | ATP + CoA + Octadecenoate (n-C18:1) → AMP + Octadecenoyl-CoA (n-C18:1CoA) + Diphosphate | cytosol | - | YP_008479687.1 | -
FACOAL80: Fatty-acid--CoA ligase (octanoate) | ATP + CoA + Octanoate (n-C8:0) → AMP + Octanoyl-CoA (n-C8:0CoA) + Diphosphate | cytosol | 6.2.1.3 | YP_008479687.1 | -

Genes: YP_002345609.1, YP_008479687.1